A KEGG organism pathway
Organism: Enterobacter cancerogenus (Prokaryotes > Bacteria > Enterobacteria > Enterobacter)
Derived from the reference map by orthology, which does not show that the pathway is active here.

Reaction sequence 1
(1) D-Glucuronate <=> D-Fructuronate (R01482, EC 5.3.1.12). Catalysed by glucuronate isomerase: CWI88_02940.
(2) D-Fructuronate <=> D-Mannonate. D-Mannonate + NAD+ <=> D-Fructuronate + NADH + H+ (R02454, EC 1.1.1.57). Catalysed by fructuronate reductase: CWI88_12335.
(3) D-Mannonate <=> 2-Dehydro-3-deoxy-D-gluconate. D-Mannonate <=> 2-Dehydro-3-deoxy-D-gluconate + H2O (R05606, EC 4.2.1.8). Catalysed by mannonate dehydratase: uxuA (CWI88_07260); mannonate dehydratase: CWI88_12350.
(4) 2-Dehydro-3-deoxy-D-gluconate <=> 2-Dehydro-3-deoxy-6-phospho-D-gluconate. ATP + 2-Dehydro-3-deoxy-D-gluconate <=> ADP + 2-Dehydro-3-deoxy-6-phospho-D-gluconate (R01541, EC 2.7.1.45). Catalysed by 2-dehydro-3-deoxygluconokinase: CWI88_01025, CWI88_21520.
(5) 2-Dehydro-3-deoxy-6-phospho-D-gluconate <=> Pyruvate + D-Glyceraldehyde 3-phosphate. 2-Dehydro-3-deoxy-6-phospho-D-gluconate <=> D-Glyceraldehyde 3-phosphate + Pyruvate (R05605, EC 4.1.2.14). Catalysed by 2-dehydro-3-deoxyphosphogluconate aldolase / (4S)-4-hydroxy-2-oxoglutarate aldolase: CWI88_09140.

Reaction sequence 2
(1) D-Galacturonate <=> D-Tagaturonate (R01983, EC 5.3.1.12). Catalysed by glucuronate isomerase: CWI88_02940.
(2) D-Tagaturonate => D-Altronate. D-Altronate + NAD+ <=> D-Tagaturonate + NADH + H+ (R02555, EC 1.1.1.58). Catalysed by tagaturonate reductase: CWI88_11610.
(3) D-Altronate => 2-Dehydro-3-deoxy-D-gluconate. D-Altronate <=> 2-Dehydro-3-deoxy-D-gluconate + H2O (R01540, EC 4.2.1.7). Catalysed by altronate hydrolase: CWI88_02945.
(4) 2-Dehydro-3-deoxy-D-gluconate <=> 2-Dehydro-3-deoxy-6-phospho-D-gluconate. Reaction R01541 (CWI88_01025, CWI88_21520), as in step 4 of reaction sequence 1.
(5) 2-Dehydro-3-deoxy-6-phospho-D-gluconate <=> Pyruvate + D-Glyceraldehyde 3-phosphate. Reaction R05605 (CWI88_09140), as in step 5 of reaction sequence 1.

Further reactions
  UDP-glucose <=> UDP-glucuronate. UDP-glucose + H2O + 2 NAD+ <=> UDP-glucuronate + 2 NADH + 2 H+ (R00286, EC 1.1.1.22). Catalysed by UDPglucose 6-dehydrogenase: CWI88_07950.
  D-Xylulose <=> D-Xylulose 5-phosphate. ATP + D-Xylulose <=> ADP + D-Xylulose 5-phosphate (R01639, EC 2.7.1.17). Catalysed by xylulokinase: CWI88_00970.
  Pectin => Pectate. Pectin + n H2O <=> n Methanol + Pectate (R02362, EC 3.1.1.11). Catalysed by pectinesterase: CWI88_15615.
  D-Glucose 1-phosphate => UDP-glucose. UTP + D-Glucose 1-phosphate <=> Diphosphate + UDP-glucose (R00289, EC 2.7.7.9). Catalysed by UTP--glucose-1-phosphate uridylyltransferase: CWI88_07840, galU (CWI88_09745).
  L-Gulonate <=> D-Fructuronate. L-Gulonate + NAD+ <=> D-Fructuronate + NADH + H+ (R10848, EC 1.1.1.380). Catalysed by L-gulonate 5-dehydrogenase: CWI88_12345.
  3-Dehydro-L-gulonate <=> (4R,5S)-4,5,6-Trihydroxy-2,3-dioxohexanoate. 3-Dehydro-L-gulonate + NAD+ <=> (4R,5S)-4,5,6-Trihydroxy-2,3-dioxohexanoate + NADH + H+ (R02637, EC 1.1.1.130). Catalysed by 3-dehydro-L-gulonate 2-dehydrogenase: CWI88_00910.
  3-Dehydro-L-gulonate <=> (4R,5S)-4,5,6-Trihydroxy-2,3-dioxohexanoate. 3-Dehydro-L-gulonate + NADP+ <=> (4R,5S)-4,5,6-Trihydroxy-2,3-dioxohexanoate + NADPH + H+ (R02639, EC 1.1.1.130). Catalysed by 3-dehydro-L-gulonate 2-dehydrogenase: CWI88_00910.
  3-Dehydro-L-gulonate => 3-Dehydro-L-gulonate 6-phosphate. 3-Dehydro-L-gulonate + ATP <=> 3-Dehydro-L-gulonate 6-phosphate + ADP (R07127, EC 2.7.1.53). Catalysed by L-xylulokinase: CWI88_00890.
  3-Dehydro-L-gulonate 6-phosphate => L-Xylulose 5-phosphate. 3-Dehydro-L-gulonate 6-phosphate + H+ <=> L-Xylulose 5-phosphate + CO2 (R07125, EC 4.1.1.85). Catalysed by 3-dehydro-L-gulonate-6-phosphate decarboxylase: sgbH (CWI88_00885), ulaD (CWI88_20070).
  L-Xylulose <=> L-Xylulose 5-phosphate. ATP + L-Xylulose <=> ADP + L-Xylulose 5-phosphate (R01901, EC 2.7.1.53). Catalysed by L-xylulokinase: CWI88_00890.
  L-Xylulose <=> L-Xylulose 1-phosphate. ATP + L-Xylulose <=> ADP + L-Xylulose 1-phosphate (R01902, EC 2.7.1.5). Catalysed by rhamnulokinase: CWI88_22340.
  L-Xylulose 1-phosphate <=> Glycerone phosphate + Glycolaldehyde (R01785, EC 4.1.2.19). Catalysed by rhamnulose-1-phosphate aldolase: CWI88_22350.
  D-Xylonate <=> 2-Dehydro-3-deoxy-D-xylonate. D-Xylonate <=> 2-Dehydro-3-deoxy-D-xylonate + H2O (R02429, EC 4.2.1.82). Catalysed by xylonate dehydratase: CWI88_19620.
  2-Dehydro-3-deoxy-D-xylonate <=> Pyruvate. 2-Dehydro-3-deoxy-D-xylonate <=> Pyruvate + Glycolaldehyde (R01782, EC 4.1.2.28). Catalysed by 2-dehydro-3-deoxy-D-pentonate aldolase: CWI88_19625.
  D-Xylose <=> D-Xylulose (R01432, EC 5.3.1.5). Catalysed by xylose isomerase: xylA (CWI88_00965).
  Pectate => 4-(4-Deoxy-alpha-D-gluc-4-enuronosyl)-D-galacturonate. Pectate <=> 4-(4-Deoxy-alpha-D-gluc-4-enuronosyl)-D-galacturonate + Pectate (R02361, EC 4.2.2.9). Catalysed by pectate disaccharide-lyase: CWI88_22765.
  4-(4-Deoxy-alpha-D-gluc-4-enuronosyl)-D-galacturonate => 5-Dehydro-4-deoxy-D-glucuronate. 4-(4-Deoxy-alpha-D-gluc-4-enuronosyl)-D-galacturonate <=> 2 5-Dehydro-4-deoxy-D-glucuronate (R04382, EC 4.2.2.6). Catalysed by oligogalacturonide lyase: CWI88_04225.
  5-Dehydro-4-deoxy-D-glucuronate <=> (4S)-4,6-Dihydroxy-2,5-dioxohexanoate (R04383, EC 5.3.1.17). Catalysed by 4-deoxy-L-threo-5-hexosulose-uronate ketol-isomerase: CWI88_04230.
  Digalacturonate => 4-Deoxy-L-threo-hex-4-enopyranuronate. Digalacturonate <=> 4-Deoxy-L-threo-hex-4-enopyranuronate + D-Galacturonate (R13198, EC 4.2.2.6). Catalysed by oligogalacturonide lyase: CWI88_04225.
  4-Deoxy-L-threo-hex-4-enopyranuronate <=> 5-Dehydro-4-deoxy-D-glucuronate (R13196, EC 4.2.99.25). Catalysed by unsaturated pyranuronate lyase: CWI88_04270.
  2-Dehydro-3-deoxy-D-gluconate <=> (4S)-4,6-Dihydroxy-2,5-dioxohexanoate. 2-Dehydro-3-deoxy-D-gluconate + NAD+ <=> (4S)-4,6-Dihydroxy-2,5-dioxohexanoate + NADH + H+ (R01542, EC 1.1.1.127). Catalysed by 2-dehydro-3-deoxy-D-gluconate 5-dehydrogenase: kduD (CWI88_04235).
  D-Ribulose 5-phosphate <=> D-Xylulose 5-phosphate (R01529, EC 5.1.3.1). Catalysed by ribulose-phosphate 3-epimerase: CWI88_20915.
  D-Arabinose <=> D-Ribulose (R01577, EC 5.3.1.3). Catalysed by L-fucose/D-arabinose isomerase: CWI88_17335.
  D-Ribulose <=> D-Ribulose 5-phosphate. ATP + D-Ribulose <=> ADP + D-Ribulose 5-phosphate (R01526, EC 2.7.1.16, 2.7.1.47). Catalysed by L-ribulokinase: araB (CWI88_18655); D-ribulokinase: CWI88_17355.
  D-Ribulose => D-Ribulose 1-phosphate. ATP + D-Ribulose <=> ADP + D-Ribulose 1-phosphate (R12695, EC 2.7.1.51). Catalysed by L-fuculokinase: CWI88_17330.
  D-Ribulose 1-phosphate <=> Glycerone phosphate + Glycolaldehyde (R12696, EC 4.1.2.17). Catalysed by L-fuculose-phosphate aldolase: fucA (CWI88_17365).
  L-Arabinose <=> L-Ribulose (R01761, EC 5.3.1.4). Catalysed by L-arabinose isomerase: CWI88_18660.
  L-Ribulose <=> L-Ribulose 5-phosphate. ATP + L-Ribulose <=> ADP + L-Ribulose 5-phosphate (R02439, EC 2.7.1.16). Catalysed by L-ribulokinase: araB.
  L-Ribulose 5-phosphate <=> L-Xylulose 5-phosphate (R03244, EC 5.1.3.22). Catalysed by L-ribulose-5-phosphate 3-epimerase: CWI88_00880, CWI88_20065.
  L-Ribulose 5-phosphate <=> D-Xylulose 5-phosphate (R05850, EC 5.1.3.4). Catalysed by L-ribulose-5-phosphate 4-epimerase: araD (CWI88_00875), araD (CWI88_18665), araD (CWI88_20060).

Compounds on the reference map, across all species
Pyruvate; 2-Oxoglutarate; UDP-glucose; D-Glucose 1-phosphate; Glycerone phosphate; Glycerol; UDP-glucuronate; D-Xylose; D-Glucuronate; D-Ribulose 5-phosphate; 2-Dehydro-3-deoxy-D-gluconate; D-Arabinose; D-Xylulose 5-phosphate; L-Arabinose; Glycolaldehyde; D-Ribulose; D-Xylulose; L-Xylulose; D-Galacturonate; Xylitol; 2,5-Dioxopentanoate; Pectate; Ribitol; D-Lyxose; D-Xylonate; L-Ribulose; D-Mannonate; L-Arabitol; D-Tagaturonate; 3-Dehydro-L-gulonate; Pectin; CDP-ribitol; L-Gulonate; D-Altronate; D-Fructuronate; D-Ribitol 5-phosphate; L-Ribulose 5-phosphate; L-Lyxose; D-Arabitol; D-Xylonolactone; Digalacturonate; L-Glyceraldehyde; D-Xylono-1,4-lactone; beta-D-Glucuronoside; L-Xylulose 5-phosphate; 2-Dehydro-3-deoxy-D-xylonate; 5-Dehydro-4-deoxy-D-glucuronate; (4S)-4,6-Dihydroxy-2,5-dioxohexanoate; (4R,5S)-4,5,6-Trihydroxy-2,3-dioxohexanoate; D-Glucuronate 1-phosphate; L-Xylonate; L-Lyxonate; 4-(4-Deoxy-alpha-D-gluc-4-enuronosyl)-D-galacturonate; L-Xylulose 1-phosphate; 3-Dehydro-L-gulonate 6-phosphate; L-Galactonate; 2-Dehydro-3-deoxy-L-galactonate; D-Ribulose 1-phosphate; 4-Deoxy-L-threo-hex-4-enopyranuronate

The pathway described above: Pentose and glucuronate interconversions - Enterobacter cancerogenus
KEGG pathway ecan00040
Class: Metabolism > Carbohydrate metabolism

Modules complete in this genome
  Glucuronate degradation, glucuronate => pyruvate + glyceraldehyde-3P (M00061)
  Galacturonate degradation, bacteria, galacturonate => pyruvate + glyceraldehyde-3P (M00631)

Related pathways
  Glycolysis / Gluconeogenesis; Citrate cycle (TCA cycle); Pentose phosphate pathway; Galactose metabolism; Ascorbate and aldarate metabolism; Starch and sucrose metabolism; Amino sugar and nucleotide sugar metabolism; Glycerolipid metabolism; Inositol phosphate metabolism; Riboflavin metabolism
